Lipid metabolism > glycerolipid biosynthesis > phosphatidate
Avicennia marina, MapMan bin assignment (PLAZA 5.0)

Identifier: 5.2.1
Parent bin: Lipid metabolism > glycerolipid biosynthesis
Child terms with annotated genes: Lipid metabolism > glycerolipid biosynthesis > phosphatidate > plastidial phosphatidate biosynthesis (3); Lipid metabolism > glycerolipid biosynthesis > phosphatidate > endoplasmic reticulum phosphatidate biosynthesis (16); Lipid metabolism > glycerolipid biosynthesis > phosphatidate > mitochondrial lysophosphatidate biosynthesis (1); Lipid metabolism > glycerolipid biosynthesis > phosphatidate > diacylglycerol kinase (6); Lipid metabolism > glycerolipid biosynthesis > phosphatidate > lyso-glycerophospholipid acyltransferase (1)

Lipid metabolism > glycerolipid biosynthesis > phosphatidate > plastidial phosphatidate biosynthesis (3):
MSTRG.10698, MSTRG.24848, MSTRG.8886

Lipid metabolism > glycerolipid biosynthesis > phosphatidate > endoplasmic reticulum phosphatidate biosynthesis (16):
MSTRG.19881, MSTRG.6409, MSTRG.27622, MSTRG.26111, MSTRG.21909, MSTRG.21384, MSTRG.6448, MSTRG.26802, MSTRG.5389, MSTRG.4849, MSTRG.19021, MSTRG.20551, MSTRG.22290, MSTRG.19839, MSTRG.28225, MSTRG.10227

Lipid metabolism > glycerolipid biosynthesis > phosphatidate > mitochondrial lysophosphatidate biosynthesis (1):
- MSTRG.15044

Lipid metabolism > glycerolipid biosynthesis > phosphatidate > diacylglycerol kinase (6):
MSTRG.6525, MSTRG.12934, MSTRG.14175, MSTRG.19690, MSTRG.22976, MSTRG.10726

Lipid metabolism > glycerolipid biosynthesis > phosphatidate > lyso-glycerophospholipid acyltransferase (1):
- MSTRG.15608
